Organism: Brassica napus
Source: MapMan bin assignment (PLAZA 5.0)

Genes assigned to this bin (3):
- A06p23320
- BNapus_Darmor_BZH_scaffold_287p00020
- C09p40450

MapMan bin: Photosynthesis > photophosphorylation > photosystem II > PS-II complex > component PsbZ
Identifier: 1.1.1.2.14
Parent bin: Photosynthesis > photophosphorylation > photosystem II > PS-II complex
